One subsystem of EMBL GEMs Chryseobacterium hispalense DSM 25574, a genome-scale metabolic model of Chryseobacterium hispalense DSM 25574: 3 reactions and 1 gene.
The model file names no subsystems; reactions are grouped by the subsystem or pathway that their identifiers have in BiGG, VMH, KEGG or MetaCyc, so a group may be only a fragment of its pathway.

reaction | equation | compartment | EC | gene rule | PMID
Glycerate kinase | ATP + (R)-Glycerate → 3-Phospho-D-glycerate + ADP + H+ | cytosol | 2.7.1.31 | - | -
Glycolate dehydrogenase (NAD) | Glyoxylate + H+ + NADH → Glycolate + NAD+ | cytosol | 1.1.1.79 | WP_029294264.1 | -
Glycolate dehydrogenase (NADP) | Glyoxylate + H+ + NADPH → Glycolate + NADP+ | cytosol | 1.1.1.79 | WP_029294264.1 | -

Subsystem: Glyoxylate Metabolism